Proline degradation in Jiangella alkaliphila DSM 45079

Genome GCF_900105925.1 (Actinomycetota); 2 of 2 orthologous groups present.

- AdhE, Succinate-semialdehyde dehydrogenase (COG1012; EC 1.2.1.16): BLV05_RS01085 (WP_046768357.1, 467 aa), BLV05_RS06225 (WP_046766917.1, 488 aa), BLV05_RS06385 (WP_046766892.1, 558 aa), BLV05_RS06680 (WP_231948768.1, 489 aa), BLV05_RS09005 (WP_046770206.1, 475 aa), BLV05_RS09650 (WP_052762721.1, 474 aa), BLV05_RS13120 (WP_046772158.1, 1147 aa), BLV05_RS16345 (WP_046768062.1, 500 aa), BLV05_RS21090 (WP_046768420.1, 516 aa), BLV05_RS28110 (WP_046769658.1, 472 aa), BLV05_RS28800 (WP_046770731.1, 482 aa), BLV05_RS31775 (WP_046768660.1, 498 aa), BLV05_RS32745 (WP_082155598.1, 478 aa), BLV05_RS34455 (WP_046768920.1, 480 aa), BLV05_RS34460 (WP_046768921.1, 290 aa), BLV05_RS34775 (WP_046768971.1, 522 aa)
  (1) succinate semialdehyde + NADP(+) + H2O = succinate + NADPH + 2 H(+). (2) succinate semialdehyde + NAD(+) + H2O = succinate + NADH + 2 H(+)
- PutA, Proline dehydrogenase (COG0506; EC 1.5.5.2): BLV05_RS00495 (WP_231948679.1, 310 aa), BLV05_RS06015 (WP_052762129.1, 292 aa), BLV05_RS13120 (WP_046772158.1, 1147 aa)
  L-proline + a quinone = (S)-1-pyrroline-5-carboxylate + a quinol + H(+)
